# Amino sugar and nucleotide sugar metabolism - Actinobacillus indolicus
KEGG pathway aio00520
Organism: Actinobacillus indolicus (Prokaryotes > Bacteria > other Gammaproteobacteria > Actinobacillus)
The steps and any description are KEGG's general ones. This genome's genes are matched to them by orthology.
Class: Metabolism > Glycan biosynthesis and metabolism

UDP-MurNAc biosynthesis, Fru-6P => UDP-MurNAc (module M00995, complete in this genome):
(1) D-Fructose 6-phosphate => D-Glucosamine 6-phosphate. L-Glutamine + D-Fructose 6-phosphate <=> L-Glutamate + D-Glucosamine 6-phosphate (R00768, EC 2.6.1.16). Catalysed by glutamine---fructose-6-phosphate transaminase (isomerizing): glmS (EXH44_07305).
(2) D-Glucosamine 6-phosphate <=> alpha-D-Glucosamine 1-phosphate. alpha-D-Glucosamine 1-phosphate <=> D-Glucosamine 6-phosphate (R02060, EC 5.4.2.10). Catalysed by phosphoglucosamine mutase: glmM (EXH44_03685).
(3) alpha-D-Glucosamine 1-phosphate => N-Acetyl-alpha-D-glucosamine 1-phosphate. Acetyl-CoA + alpha-D-Glucosamine 1-phosphate <=> CoA + N-Acetyl-alpha-D-glucosamine 1-phosphate (R05332, EC 2.3.1.157). Catalysed by bifunctional UDP-N-acetylglucosamine pyrophosphorylase / glucosamine-1-phosphate N-acetyltransferase: glmU (EXH44_10230).
(4) N-Acetyl-alpha-D-glucosamine 1-phosphate => UDP-N-acetyl-alpha-D-glucosamine. UTP + N-Acetyl-alpha-D-glucosamine 1-phosphate <=> Diphosphate + UDP-N-acetyl-alpha-D-glucosamine (R00416, EC 2.7.7.23). Catalysed by bifunctional UDP-N-acetylglucosamine pyrophosphorylase / glucosamine-1-phosphate N-acetyltransferase: glmU.
(5) UDP-N-acetyl-alpha-D-glucosamine => UDP-N-acetyl-3-(1-carboxyvinyl)-D-glucosamine. Phosphoenolpyruvate + UDP-N-acetyl-alpha-D-glucosamine <=> UDP-N-acetyl-3-(1-carboxyvinyl)-D-glucosamine + Orthophosphate (R00660, EC 2.5.1.7). Catalysed by UDP-N-acetylglucosamine 1-carboxyvinyltransferase: murA (EXH44_03400).
(6) UDP-N-acetyl-3-(1-carboxyvinyl)-D-glucosamine => UDP-N-acetylmuramate. UDP-N-acetylmuramate + NAD+ <=> UDP-N-acetyl-3-(1-carboxyvinyl)-D-glucosamine + NADH + H+ (R03191, EC 1.3.1.98). Catalysed by UDP-N-acetylmuramate dehydrogenase: murB (EXH44_04260). Alternatively: UDP-N-acetylmuramate + NADP+ <=> UDP-N-acetyl-3-(1-carboxyvinyl)-D-glucosamine + NADPH + H+ (R03192, EC 1.3.1.98). Catalysed by UDP-N-acetylmuramate dehydrogenase: murB.

UDP-Gal biosynthesis, Gal => UDP-Gal (module M00554, complete in this genome):
(1) alpha-D-Galactose => alpha-D-Galactose 1-phosphate. ATP + alpha-D-Galactose <=> ADP + alpha-D-Galactose 1-phosphate (R01092, EC 2.7.1.6). Catalysed by galactokinase: galK (EXH44_08560).
(2) alpha-D-Galactose 1-phosphate <=> UDP-alpha-D-galactose. UDP-glucose + alpha-D-Galactose 1-phosphate <=> D-Glucose 1-phosphate + UDP-alpha-D-galactose (R00955, EC 2.7.7.12). Catalysed by UDPglucose--hexose-1-phosphate uridylyltransferase: EXH44_08565.

UDP-Galf biosynthesis, UDP-Glc => UDP-Galf (module M01004, complete in this genome):
(1) UDP-glucose <=> UDP-alpha-D-galactose (R00291, EC 5.1.3.2). Catalysed by UDP-glucose 4-epimerase: galE (EXH44_08440).
(2) UDP-alpha-D-galactose <=> UDP-alpha-D-galactofuranose (R00505, EC 5.4.99.9). Catalysed by UDP-galactopyranose mutase: glf (EXH44_03745).

GDP-Man biosynthesis, Fru-6P => GDP-Man (module M01000, partly present):
(1) D-Fructose 6-phosphate <=> D-Mannose 6-phosphate. D-Mannose 6-phosphate <=> D-Fructose 6-phosphate (R00772, EC 5.3.1.8). Catalysed by mannose-6-phosphate isomerase: manA (EXH44_03865).
(2) D-Mannose 6-phosphate <=> D-Mannose 1-phosphate (R01818, EC 5.4.2.8). Catalysed by phosphomannomutase: EXH44_04910.
(3) D-Mannose 1-phosphate <=> GDP-mannose. Reaction R00885. No gene is listed for this step.

Further reactions:
* 1,6-Anhydro-N-acetyl-beta-muramate => N-Acetylmuramic acid 6-phosphate. ATP + 1,6-Anhydro-N-acetyl-beta-muramate + H2O <=> ADP + N-Acetylmuramic acid 6-phosphate (R12755, EC 2.7.1.170). Catalysed by anhydro-N-acetylmuramic acid kinase: EXH44_00675.
* D-Glucose 1-phosphate <=> UDP-glucose. UTP + D-Glucose 1-phosphate <=> Diphosphate + UDP-glucose (R00289, EC 2.7.7.9). Catalysed by UTP--glucose-1-phosphate uridylyltransferase: galU (EXH44_00255).
* N-Acetyl-D-glucosamine => N-Acetyl-D-glucosamine 6-phosphate. ATP + N-Acetyl-D-glucosamine <=> ADP + N-Acetyl-D-glucosamine 6-phosphate (R01201, EC 2.7.1.59). Catalysed by N-acetylglucosamine kinase: nagK (EXH44_02060).
* D-Glucosamine 6-phosphate => D-Fructose 6-phosphate. D-Glucosamine 6-phosphate + H2O <=> D-Fructose 6-phosphate + Ammonia (R00765, EC 3.5.99.6). Catalysed by glucosamine-6-phosphate deaminase: EXH44_04430.
* UDP-N-acetyl-alpha-D-glucosamine <=> UDP-N-acetyl-D-mannosamine (R00420, EC 5.1.3.14). Catalysed by UDP-N-acetylglucosamine 2-epimerase (non-hydrolysing): EXH44_09935.
* N-Acetyl-D-mannosamine => N-Acetyl-D-mannosamine 6-phosphate. ATP + N-Acetyl-D-mannosamine <=> ADP + N-Acetyl-D-mannosamine 6-phosphate (R02705, EC 2.7.1.60). Catalysed by N-acylmannosamine kinase: EXH44_07550.
* N-Acetyl-D-mannosamine 6-phosphate <=> N-Acetyl-D-glucosamine 6-phosphate. N-Acetyl-D-glucosamine 6-phosphate <=> N-Acetyl-D-mannosamine 6-phosphate (R02087, EC 5.1.3.9). Catalysed by N-acylglucosamine-6-phosphate 2-epimerase: EXH44_07545.
* N-Acetyl-D-glucosamine 6-phosphate => D-Glucosamine 6-phosphate. N-Acetyl-D-glucosamine 6-phosphate + H2O <=> D-Glucosamine 6-phosphate + Acetate (R02059, EC 3.5.1.25). Catalysed by N-acetylglucosamine-6-phosphate deacetylase: nagA (EXH44_04425).
* N-Acetyl-D-glucosamine => N-Acetyl-D-glucosamine 6-phosphate. Protein N(pi)-phospho-L-histidine + N-Acetyl-D-glucosamine <=> Protein histidine + N-Acetyl-D-glucosamine 6-phosphate (R05199, EC 2.7.1.193). Catalysed by sugar PTS system EIIA component: EXH44_03880.
* Chitobiose => N-Acetyl-D-glucosamine. Chitobiose + H2O <=> 2 N-Acetyl-D-glucosamine (R00022, EC 3.2.1.52). Catalysed by beta-N-acetylhexosaminidase: nagZ (EXH44_09130).
* N-Acetylmuramic acid 6-phosphate <=> N-Acetyl-D-glucosamine 6-phosphate. (R)-Lactate + N-Acetyl-D-glucosamine 6-phosphate <=> N-Acetylmuramic acid 6-phosphate + H2O (R08555, EC 4.2.1.126). Catalysed by N-acetylmuramic acid 6-phosphate etherase: murQ (EXH44_00670).
* N-Acetylmuramate => N-Acetylmuramic acid 6-phosphate. N-Acetylmuramate + Protein N(pi)-phospho-L-histidine <=> N-Acetylmuramic acid 6-phosphate + Protein histidine (R08559, EC 2.7.1.192). Catalysed by sugar PTS system EIIA component: EXH44_03880.
* alpha-D-Glucose 6-phosphate <=> beta-D-Fructose 6-phosphate (R02740, EC 5.3.1.9). Catalysed by glucose-6-phosphate isomerase: EXH44_07820.
* alpha-D-Glucose 6-phosphate <=> D-Fructose 6-phosphate (R13199, EC 5.3.1.9). Catalysed by glucose-6-phosphate isomerase: EXH44_07820.
* D-Glucose 1-phosphate <=> ADP-glucose. ATP + D-Glucose 1-phosphate <=> Diphosphate + ADP-glucose (R00948, EC 2.7.7.27). Catalysed by glucose-1-phosphate adenylyltransferase: glgC (EXH44_10740).
* UDP-L-arabinose <=> UDP-L-arabinofuranose (R09009, EC 5.4.99.9). Catalysed by UDP-galactopyranose mutase: glf.
* D-Mannose => D-Mannose 6-phosphate. Protein N(pi)-phospho-L-histidine + D-Mannose <=> Protein histidine + D-Mannose 6-phosphate (R02630, EC 2.7.1.191). Catalysed by mannose PTS system EIIA component: EXH44_01050; mannose PTS system EIIAB component: manX (EXH44_06940); mannose PTS system EIIC component: EXH44_01070, EXH44_06945; mannose PTS system EIID component: EXH44_01065, EXH44_06950.
* D-Fructose => D-Fructose 6-phosphate. ATP + D-Fructose <=> ADP + D-Fructose 6-phosphate (R00760, EC 2.7.1.4). Catalysed by fructokinase: EXH44_07250.
* D-Glucose => alpha-D-Glucose 6-phosphate. Protein N(pi)-phospho-L-histidine + D-Glucose <=> Protein histidine + alpha-D-Glucose 6-phosphate (R02738, EC 2.7.1.199). Catalysed by sugar PTS system EIIA component: EXH44_03880.

Other genes on the map:
* nanA (EXH44_00115): N-acetylneuraminate lyase [K01639; EC 4.1.3.3]
* nanA (EXH44_10990): N-acetylneuraminate lyase [K01639; EC 4.1.3.3]
* EXH44_08930: acylneuraminate cytidylyltransferase [K00983; EC 2.7.7.43]
* wecC (EXH44_09940): UDP-N-acetyl-D-mannosamine dehydrogenase [K02472; EC 1.1.1.336]

Modules complete in this genome:
* UDP-Gal biosynthesis, Gal => UDP-Gal (M00554)
* UDP-GlcNAc biosynthesis, prokaryotes, Fru-6P => UDP-GlcNAc (M00909)
* UDP-MurNAc biosynthesis, Fru-6P => UDP-MurNAc (M00995)
* UDP-Galf biosynthesis, UDP-Glc => UDP-Galf (M01004)
